# Amino acid metabolism > degradation > aromatic amino acid > aromatic amino acid decarboxylase

Organism: Arabidopsis thaliana
Source: MapMan bin assignment (PLAZA 5.0)

Genes assigned to this bin (2):
- AAS (Pyridoxal phosphate (PLP)-dependent transferases superfamily protein)
- TYRDC (L-tyrosine decarboxylase)

Identifier: 4.2.8.3
Parent bin: Amino acid metabolism > degradation > aromatic amino acid
